Molybdopterin biosynthesis in Microbispora rosea

Class: Cofactor biosynthesis. Proteins placed by automatic annotation (unreviewed entries).

Member: molybdopterin molybdotransferase (EC 2.10.1.1). Genes: SAMN05421833_14131 (A0A1N7HAD2)
  adenylyl-molybdopterin + molybdate = Mo-molybdopterin + AMP + H(+) [RHEA:35047]
Member: GTP 3',8-cyclase (EC 4.1.99.22). Genes: moaA (SAMN05421833_116150, A0A1N7E4B6)
  GTP + AH2 + S-adenosyl-L-methionine = (8S)-3',8-cyclo-7,8-dihydroguanosine 5'-triphosphate + 5'-deoxyadenosine + L-methionine + A + H(+) [RHEA:49576]
Member: cyclic pyranopterin monophosphate synthase (EC 4.6.1.17). Genes: moaC (SAMN05421833_14130, A0A1N7HAM6)
  (8S)-3',8-cyclo-7,8-dihydroguanosine 5'-triphosphate = cyclic pyranopterin phosphate + diphosphate [RHEA:49580]
Other members. Genes: SAMN05421833_14129 (A0A1N7HAU0)
